16S rRNA modification in Cetobacterium somerae CS2105-BJ

Genome GCF_022430525.1 (Fusobacteriota); 10 of 16 orthologous groups present.

- RsmA, 16S rRNA A1518 and A1519 N6-dimethyltransferase RsmA/KsgA/DIM1 (COG0030; EC 2.1.1.182): MKD34_RS05890 (WP_240218685.1, 263 aa)
  adenosine(1518)/adenosine(1519) in 16S rRNA + 4 S-adenosyl-L-methionine = N(6)-dimethyladenosine(1518)/N(6)-dimethyladenosine(1519) in 16S rRNA + 4 S-adenosyl-L-homocysteine + 4 H(+)
- RsmB, 16S rRNA C967 or C1407 C5-methylase, RsmB/RsmF family (COG0144; EC 2.1.1.176): MKD34_RS06085 (WP_240218718.1, 433 aa)
  cytidine(967) in 16S rRNA + S-adenosyl-L-methionine = 5-methylcytidine(967) in 16S rRNA + S-adenosyl-L-homocysteine + H(+)
- RsmD, 16S rRNA G966 N2-methylase RsmD (COG0742; EC 2.1.1.171): MKD34_RS07580 (WP_023051196.1, 182 aa)
  guanosine(966) in 16S rRNA + S-adenosyl-L-methionine = N(2)-methylguanosine(966) in 16S rRNA + S-adenosyl-L-homocysteine + H(+)
- RsmE, 16S rRNA U1498 N3-methylase RsmE (COG1385; EC 2.1.1.193): MKD34_RS07995 (WP_240218987.1, 236 aa)
  uridine(1498) in 16S rRNA + S-adenosyl-L-methionine = N(3)-methyluridine(1498) in 16S rRNA + S-adenosyl-L-homocysteine + H(+)
- RsmG, 16S rRNA G527 N7-methylase RsmG (COG0357; EC 2.1.1.170): MKD34_RS03035 (WP_240219656.1, 234 aa)
  guanosine(527) in 16S rRNA + S-adenosyl-L-methionine = N(7)-methylguanosine(527) in 16S rRNA + S-adenosyl-L-homocysteine
- RmsH, 16S rRNA C1402 N4-methylase RsmH (COG0275; EC 2.1.1.199): MKD34_RS03375 (WP_185891737.1, 312 aa)
  cytidine(1402) in 16S rRNA + S-adenosyl-L-methionine = N(4)-methylcytidine(1402) in 16S rRNA + S-adenosyl-L-homocysteine + H(+)
- RsmI, 16S rRNA C1402 (ribose-2'-O) methylase RsmI (COG0313; EC 2.1.1.198): MKD34_RS07935 (WP_240218976.1, 221 aa)
  cytidine(1402) in 16S rRNA + S-adenosyl-L-methionine = 2'-O-methylcytidine(1402) in 16S rRNA + S-adenosyl-L-homocysteine + H(+)
- RimM, 16S rRNA maturation factor RimM (COG0806): MKD34_RS05875 (WP_240218682.1, 171 aa)
- RsuA, 16S rRNA U516 or 23S rRNA U2605 pseudouridylate synthase RsuA (COG1187; EC 5.4.99.19): MKD34_RS04310 (WP_240218320.1, 226 aa), MKD34_RS06850 (WP_185892089.1, 234 aa), MKD34_RS07240 (WP_240218883.1, 228 aa)
  uridine(516) in 16S rRNA = pseudouridine(516) in 16S rRNA
- YbeY, 16S rRNA maturation RNase YbeY (COG0319): MKD34_RS06160 (WP_240218731.1, 154 aa)
Not found in this genome: RsmC (COG2813), IMP4 (COG2136), Nop10 (COG2260), Tsr3 (COG2042), GAR1 (COG3277), RlmE (COG0293)
